Organism: Aspergillus homomorphus CBS 101889. Proteins placed by automatic annotation (unreviewed entries).

Member: glycine hydroxymethyltransferase (EC 2.1.2.1). Genes: BO97DRAFT_393337 (A0A395HSU5), BO97DRAFT_388906 (A0A395HZB7)
  (6R)-5,10-methylene-5,6,7,8-tetrahydrofolate + glycine + H2O = (6S)-5,6,7,8-tetrahydrofolate + L-serine [RHEA:15481]
Member: formate--tetrahydrofolate ligase (EC 6.3.4.3). Genes: BO97DRAFT_345569 (A0A395HXK0)
  (6S)-5,6,7,8-tetrahydrofolate + formate + ATP = (6R)-10-formyltetrahydrofolate + ADP + phosphate [RHEA:20221]
Other members. Genes: BO97DRAFT_396758 (A0A395HND9), BO97DRAFT_133656 (A0A395IBF5)

Pathway: tetrahydrofolate interconversion (one-carbon metabolism) in Aspergillus homomorphus CBS 101889.
